7-cyano-7-deazaguanine biosynthesis in Zooshikella ganghwensis

Class: Purine metabolism. Proteins placed by automatic annotation (unreviewed entries).

Member: 6-carboxytetrahydropterin synthase (EC 4.1.2.50). Genes: B9G39_19075 (A0A4P9VTK7)
  7,8-dihydroneopterin 3'-triphosphate + H2O = 6-carboxy-5,6,7,8-tetrahydropterin + triphosphate + acetaldehyde + 2 H(+) [RHEA:27966]
Member: 7-carboxy-7-deazaguanine synthase (EC 4.3.99.3). Genes: queE (B9G39_06380, A0A4P9VW79)
  6-carboxy-5,6,7,8-tetrahydropterin + H(+) = 7-carboxy-7-carbaguanine + NH4(+) [RHEA:27974]
Member: 7-cyano-7-deazaguanine synthase (EC 6.3.4.20). Genes: queC (B9G39_04325, A0A4P9VJF5)
  7-carboxy-7-carbaguanine + NH4(+) + 2 ATP = 7-cyano-7-carbaguanine + 2 AMP + 2 diphosphate + 2 H(+) [RHEA:27982]
